L-methionine biosynthesis via salvage pathway in Hyphomicrobium facile

Class: Amino-acid biosynthesis. Proteins placed by automatic annotation (unreviewed entries).

Sub-pathway: S-methyl-5-thio-alpha-D-ribose 1-phosphate from S-methyl-5'-thioadenosine (phosphorylase route)
Step 1 of 1: S-methyl-5'-thioadenosine phosphorylase (EC 2.4.2.28). Genes: mtnP (SAMN04488557_0760, A0A1I7MYD2)
  S-methyl-5'-thioadenosine + phosphate = 5-(methylsulfanyl)-alpha-D-ribose 1-phosphate + adenine [RHEA:11852]

Sub-pathway: L-methionine from S-methyl-5-thio-alpha-D-ribose 1-phosphate
Step 1 of 6: S-methyl-5-thioribose-1-phosphate isomerase (EC 5.3.1.23). Genes: mtnA (SAMN04488557_0764, A0A1I7MYN7)
  5-(methylsulfanyl)-alpha-D-ribose 1-phosphate = 5-(methylsulfanyl)-D-ribulose 1-phosphate [RHEA:19989]
  5-deoxy-alpha-D-ribose 1-phosphate = 5-deoxy-D-ribulose 1-phosphate [RHEA:61296]
